eugenol and isoeugenol biosynthesis

Organism: Anacardium occidentale
Source: CashewCyc enzyme list, placed on PMN pathways by enzyme name (computationally predicted pathway/genome database)

Reaction steps:
1. coniferyl alcohol + acetyl-CoA => coniferyl acetate + coenzyme A (EC 2.3.1.224; RXN-9244)
   enzyme: coniferyl alcohol acetyltransferase, encoded by Anaoc.0005s1135, Anaoc.0014s1027, Anaoc.0005s1134
2. coniferyl acetate + NADPH => isoeugenol + acetate + NADP+ (EC 1.1.1.319; RXN-9246)
   no enzyme is linked to this step in the database
3. coniferyl acetate + NADPH => eugenol + acetate + NADP+ (EC 1.1.1.318; RXN-9245)
   enzyme: Eugenol synthase, encoded by Anaoc.0009s0351, Anaoc.0012s0845, Anaoc.0003s1559, Anaoc.0011s0422
   enzyme: eugenol synthase, encoded by Anaoc.0803s0002, Anaoc.0803s0003, Anaoc.0003s1561, Anaoc.0011s0421
   follows step 1

Genes (11): Anaoc.0005s1135, Anaoc.0014s1027, Anaoc.0005s1134, Anaoc.0009s0351, Anaoc.0803s0002, Anaoc.0803s0003, Anaoc.0012s0845, Anaoc.0003s1559, Anaoc.0003s1561, Anaoc.0011s0422, Anaoc.0011s0421

Identifier: PWY-5859
Pathway class: Cinnamate Biosynthesis
Linked pathways: coniferyl alcohol -> phenylpropanoid biosynthesis
Evidence in the reference record: computational

Summary (from the reference record of this pathway):
Eugenol and isoeugenol are scent volatiles of the phenylpropene type that plants emit as attractants and in defense. The phenylpropenes have a phenyl ring with a propenyl side chain derived from coumaryl, coniferyl and sinapyl alcohol which precursors of the lignin biosynthetic pathway [PMID 17912370]. Eugenol has been in the forefront of the spice trade since ancient times, the food-preserving and analgesic properties of eugenol-rich clove has led discoveries of new nations and trade routes. The characteristic scent of basil plant is due to the volatile eugenol, produced by the enzyme eugenol synthase [PMID 17912370]. The antimicrobial properties of neutrophils are shown to be inhibited by eugenol [PMID 18215676]. Different plants emit them in combinations of varying amounts which imparts the distinctive aromas of flowers, in Clarkia the flowers emit an equal mixture of eugenol and isogenol giving them strong scents [PMID 18208524] and in Petunia the flowers emit more isoeugenol and small amounts of eugenol having odor similar to freshly cut herbs. The emission of these scent volatiles are diurnal in Petunia, the maximum being at midnight [PMID 17241449].
